Pathway: Steroid degradation - Streptomyces sp. NL15-2K
KEGG pathway kbu00984
Organism: Streptomyces sp. NL15-2K (Prokaryotes > Bacteria > Actinomycetota > Streptomyces)
The steps and any description are KEGG's general ones. This genome's genes are matched to them by orthology.
Class: Metabolism > Xenobiotics biodegradation and metabolism

Reactions:
  Cholesterol => Cholest-4-en-3-one. Cholesterol + Oxygen <=> Cholest-4-en-3-one + Hydrogen peroxide (R01459, EC 1.1.3.6). Catalysed by cholesterol oxidase: Q4V64_31710, Q4V64_13300.
  Cholest-4-en-3-one => Delta4-Dafachronic acid. Cholest-4-en-3-one + 6 Reduced ferredoxin + 6 H+ + 3 Oxygen <=> Delta4-Dafachronic acid + 6 Oxidized ferredoxin + 4 H2O (R11357, EC 1.14.15.29). Catalysed by cholest-4-en-3-one 26-monooxygenase: Q4V64_14820.
  3-Hydroxy-9,10-secoandrosta-1,3,5(10)-triene-9,17-dione => 3,4-Dihydroxy-9,10-secoandrosta-1,3,5(10)-triene-9,17-dione. 3-Hydroxy-9,10-secoandrosta-1,3,5(10)-triene-9,17-dione + Reduced FMN + Oxygen <=> 3,4-Dihydroxy-9,10-secoandrosta-1,3,5(10)-triene-9,17-dione + FMN + H2O (R09819, EC 1.14.14.12). Catalysed by 3-hydroxy-9,10-secoandrosta-1,3,5(10)-triene-9,17-dione monooxygenase reductase component: Q4V64_22785.
  3-[(3aS,4S,7aS)-7a-Methyl-1,5-dioxo-octahydro-1H-inden-4-yl]propanoate => 3-[(3aS,4S,7aS)-7a-Methyl-1,5-dioxo-octahydro-1H-inden-4-yl]propanoyl-CoA. ATP + 3-[(3aS,4S,7aS)-7a-Methyl-1,5-dioxo-octahydro-1H-inden-4-yl]propanoate + CoA <=> AMP + Diphosphate + 3-[(3aS,4S,7aS)-7a-Methyl-1,5-dioxo-octahydro-1H-inden-4-yl]propanoyl-CoA (R10769, EC 6.2.1.41). Catalysed by HIP---CoA ligase: Q4V64_22670, Q4V64_51225, Q4V64_51520.

Compounds on the reference map, across all species:
Cholesterol; Androstenedione; Testosterone; Cholest-4-en-3-one; 5alpha-Androstane-3,17-dione; Dehydroepiandrosterone; 3,4-Dihydroxy-9,10-secoandrosta-1,3,5(10)-triene-9,17-dione; 3-Hydroxy-5,9,17-trioxo-4,5:9,10-disecoandrosta-1(10),2-dien-4-oate; Epiandrosterone; 2-Hydroxy-cis-hex-2,4-dienoate; 9alpha-Hydroxyandrosta-1,4-diene-3,17-dione; 3-Hydroxy-9,10-secoandrosta-1,3,5(10)-triene-9,17-dione; Androsta-1,4-diene-3,17-dione; 3-[(3aS,4S,7aS)-7a-Methyl-1,5-dioxo-octahydro-1H-inden-4-yl]propanoate; 5-Androstene-3,17-dione; 3-[(3aS,4S,7aS)-7a-Methyl-1,5-dioxo-octahydro-1H-inden-4-yl]propanoyl-CoA; (25R)-3-Oxocholest-4-en-26-oate; Delta4-Dafachronic acid

Related pathways:
  Xylene degradation
